A KEGG organism pathway
Organism: Cornus florida (flowering dogwood) (Eukaryotes > Plants > Eudicots > Dogwood family)
Projected from a reference pathway through KEGG orthologs, so not all of it need apply to this organism.
Only part of this genome's gene assignments is listed here.

## Genes
132300658: guanine nucleotide-binding protein G(I)/G(S)/G(T) subunit beta-1 [K04536]

Name of this pathway: Hormone signaling - Cornus florida (flowering dogwood)
KEGG pathway cflo04081
Class: Environmental Information Processing > Signaling molecules and interaction
